Isopentenyl diphosphate biosynthesis via DXP pathway in Mariprofundus ferrooxydans PV-1

Class: Isoprenoid biosynthesis. Proteins placed by automatic annotation (unreviewed entries).

Sub-pathway: isopentenyl diphosphate from 1-deoxy-D-xylulose 5-phosphate
Step 1 of 6: 1-deoxy-D-xylulose-5-phosphate reductoisomerase (EC 1.1.1.267). Genes: dxr (SPV1_05714, Q0EYF9)
  2-C-methyl-D-erythritol 4-phosphate + NADP(+) = 1-deoxy-D-xylulose 5-phosphate + NADPH + H(+) [RHEA:13717]
Step 2 of 6: 2-C-methyl-D-erythritol 4-phosphate cytidylyltransferase (EC 2.7.7.60). Genes: ispD (SPV1_07034, Q0F0F0)
  2-C-methyl-D-erythritol 4-phosphate + CTP + H(+) = 4-CDP-2-C-methyl-D-erythritol + diphosphate [RHEA:13429]
Step 3 of 6: 4-(cytidine 5'-diphospho)-2-C-methyl-D-erythritol kinase (EC 2.7.1.148). Genes: ispE (SPV1_08586, Q0EYU6)
  4-CDP-2-C-methyl-D-erythritol + ATP = 4-CDP-2-C-methyl-D-erythritol 2-phosphate + ADP + H(+) [RHEA:18437]
Step 4 of 6: 2-C-methyl-D-erythritol 2,4-cyclodiphosphate synthase (EC 4.6.1.12). Genes: ispF (SPV1_07029, Q0F0F1)
  4-CDP-2-C-methyl-D-erythritol 2-phosphate = 2-C-methyl-D-erythritol 2,4-cyclic diphosphate + CMP [RHEA:23864]
Step 5 of 6: (E)-4-hydroxy-3-methylbut-2-enyl-diphosphate synthase (flavodoxin) (EC 1.17.7.3). Genes: ispG (SPV1_14054, Q0EZJ1)
  (2E)-4-hydroxy-3-methylbut-2-enyl diphosphate + oxidized [flavodoxin] + H2O + 2 H(+) = 2-C-methyl-D-erythritol 2,4-cyclic diphosphate + reduced [flavodoxin] [RHEA:43604]
Step 6 of 6: 4-hydroxy-3-methylbut-2-enyl diphosphate reductase (EC 1.17.7.4). Genes: ispH (SPV1_08666, Q0EYT0)
  isopentenyl diphosphate + 2 oxidized [2Fe-2S]-[ferredoxin] + H2O = (2E)-4-hydroxy-3-methylbut-2-enyl diphosphate + 2 reduced [2Fe-2S]-[ferredoxin] + 2 H(+) [RHEA:24488]
  dimethylallyl diphosphate + 2 oxidized [2Fe-2S]-[ferredoxin] + H2O = (2E)-4-hydroxy-3-methylbut-2-enyl diphosphate + 2 reduced [2Fe-2S]-[ferredoxin] + 2 H(+) [RHEA:24825]
